Nicotinate and nicotinamide metabolism - Stutzerimonas degradans
KEGG pathway sdeg00760
Organism: Stutzerimonas degradans (Prokaryotes > Bacteria > other Gammaproteobacteria > Stutzerimonas)
Projected from a reference pathway through KEGG orthologs, so not all of it need apply to this organism.
Class: Metabolism > Metabolism of cofactors and vitamins

NAD biosynthesis, aspartate => quinolinate => NAD (module M00115, complete in this genome):
(1) L-Aspartate => Iminoaspartate. L-Aspartate + Oxygen <=> Iminoaspartate + Hydrogen peroxide (R00481, EC 1.4.3.16). Catalysed by L-aspartate oxidase: nadB (GOM96_15440).
(2) Iminoaspartate => Quinolinate. Quinolinate + 2 H2O + Orthophosphate <=> Iminoaspartate + Glycerone phosphate (R04292, EC 2.5.1.72). Catalysed by quinolinate synthase: nadA (GOM96_05985).
(3) Quinolinate => Nicotinate D-ribonucleotide. Nicotinate D-ribonucleotide + Diphosphate + CO2 <=> Quinolinate + 5-Phospho-alpha-D-ribose 1-diphosphate (R03348, EC 2.4.2.19). Catalysed by nicotinate-nucleotide pyrophosphorylase (carboxylating): GOM96_07590.
(4) Nicotinate D-ribonucleotide <=> Deamino-NAD+. ATP + Nicotinate D-ribonucleotide <=> Diphosphate + Deamino-NAD+ (R03005, EC 2.7.7.18). Catalysed by nicotinate-nucleotide adenylyltransferase: nadD (GOM96_08145).
(5) Deamino-NAD+ => NAD+. ATP + Deamino-NAD+ + Ammonia <=> AMP + Diphosphate + NAD+ (R00189, EC 6.3.1.5). Catalysed by NAD+ synthase: nadE (GOM96_02150).

Further reactions:
* Succinate semialdehyde => Succinate. Succinate semialdehyde + NAD+ + H2O <=> Succinate + NADH + H+ (R00713, EC 1.2.1.16). Catalysed by succinate-semialdehyde dehydrogenase / glutarate-semialdehyde dehydrogenase: gabD (GOM96_12940), gabD (GOM96_09930).
* Succinate semialdehyde => Succinate. Succinate semialdehyde + NADP+ + H2O <=> Succinate + NADPH + H+ (R00714, EC 1.2.1.16, 1.2.1.79). Catalysed by succinate-semialdehyde dehydrogenase / glutarate-semialdehyde dehydrogenase: gabD.
* Nicotinate D-ribonucleotide <=> Nicotinate. Nicotinate D-ribonucleotide + Diphosphate + ADP + Orthophosphate <=> Nicotinate + 5-Phospho-alpha-D-ribose 1-diphosphate + ATP + H2O + H+ (R01724, EC 6.3.4.21). Catalysed by nicotinate phosphoribosyltransferase: pncB (GOM96_06275).
* Nicotinate D-ribonucleotide => Nicotinate D-ribonucleoside. Nicotinate D-ribonucleotide + H2O <=> Nicotinate D-ribonucleoside + Orthophosphate (R03346, EC 3.1.3.5). Catalysed by 5'/3'-nucleotidase: surE (GOM96_17820).
* Deamino-NAD+ => Nicotinate D-ribonucleotide. Deamino-NAD+ + H2O <=> AMP + Nicotinate D-ribonucleotide (R03004, EC 3.6.1.22, 3.6.1.9). Catalysed by NAD+ diphosphatase: nudC (GOM96_02395); nucleoside triphosphate diphosphatase: mazG (GOM96_05315).
* NAD+ => Nicotinamide D-ribonucleotide. NAD+ + H2O <=> AMP + Nicotinamide D-ribonucleotide (R00103, EC 3.6.1.22, 3.6.1.9). Catalysed by NAD+ diphosphatase: nudC; nucleoside triphosphate diphosphatase: mazG.
* Nicotinamide D-ribonucleotide <=> NAD+. ATP + Nicotinamide D-ribonucleotide <=> Diphosphate + NAD+ (R00137, EC 2.7.7.18). Catalysed by nicotinate-nucleotide adenylyltransferase: nadD.
* NAD+ => NADP+. ATP + NAD+ <=> ADP + NADP+ (R00104, EC 2.7.1.23). Catalysed by NAD+ kinase: GOM96_00855.
* NAD+ <=> NADP+. NADPH + NAD+ <=> NADP+ + NADH (R00112, EC 1.6.1.1). Catalysed by NAD(P) transhydrogenase: GOM96_05210.
* NAD+ => Nicotinamide. NAD+ + Histone N6-acetyl-L-lysine + H2O <=> Nicotinamide + Histone-L-lysine + O-Acetyl-ADP-ribose + H+ (R10633, EC 2.3.1.286). Catalysed by NAD-dependent protein deacetylase/lipoamidase: GOM96_00620.
* NAD+ => Nicotinamide. NAD+ + Protein N6-acetyl-L-lysine + H2O <=> Nicotinamide + Protein lysine + O-Acetyl-ADP-ribose + H+ (R10634, EC 2.3.1.286). Catalysed by NAD-dependent protein deacetylase/lipoamidase: GOM96_00620.
* NAD+ <=> NADP+. NADPH + NAD+ + H+ <=> NADP+ + NADH + H+ (R13176, EC 7.1.1.1). Catalysed by proton-translocating NAD(P)+ transhydrogenase subunit alpha: GOM96_10770, GOM96_10775, GOM96_01805, GOM96_01810; proton-translocating NAD(P)+ transhydrogenase subunit beta: GOM96_10765, GOM96_01815.
* Nicotinamide D-ribonucleotide => Nicotinate D-ribonucleotide. Nicotinamide D-ribonucleotide + H2O <=> Nicotinate D-ribonucleotide + Ammonia (R02322, EC 3.5.1.42). Catalysed by nicotinamide-nucleotide amidase: GOM96_17520.
* Nicotinamide D-ribonucleotide => Nicotinamide-beta-riboside. Nicotinamide D-ribonucleotide + H2O <=> Nicotinamide-beta-riboside + Orthophosphate (R02323, EC 3.1.3.5). Catalysed by 5'/3'-nucleotidase: surE.

Modules complete in this genome:
* NAD biosynthesis, aspartate => quinolinate => NAD (M00115)
